Pyridoxal 5'-phosphate biosynthesis in Luteimicrobium subarcticum

Class: Cofactor biosynthesis. Proteins placed by automatic annotation (unreviewed entries).

Member: pyridoxal 5'-phosphate synthase (glutamine hydrolyzing) (EC 4.3.3.6). Genes: pdxS (CLV34_2840, A0A2M8W404)
  aldehydo-D-ribose 5-phosphate + D-glyceraldehyde 3-phosphate + L-glutamine = pyridoxal 5'-phosphate + L-glutamate + phosphate + 3 H2O + H(+) [RHEA:31507]
Member: pyridoxal 5'-phosphate synthase (glutamine hydrolyzing) (EC 4.3.3.6); glutaminase (EC 3.5.1.2). Genes: pdxT (CLV34_2837, A0A2M8W3Z9)
  aldehydo-D-ribose 5-phosphate + D-glyceraldehyde 3-phosphate + L-glutamine = pyridoxal 5'-phosphate + L-glutamate + phosphate + 3 H2O + H(+) [RHEA:31507]
  L-glutamine + H2O = L-glutamate + NH4(+) [RHEA:15889]
